A KEGG organism pathway
Organism: Bacillus stercoris (Prokaryotes > Bacteria > Bacilli > Bacillus)
Derived from the reference map by orthology, which does not show that the pathway is active here.

[Reaction sequence 1]
1. Pyruvate => (S)-2-Acetolactate. (S)-2-Acetolactate + CO2 <=> 2 Pyruvate (R00226, EC 2.2.1.6). Catalysed by acetolactate synthase I/II/III large subunit: alsS (QI003_21450), ilvB (QI003_17330); acetolactate synthase I/III small subunit: ilvN (QI003_17325).
2. (S)-2-Acetolactate <=> 3-Hydroxy-3-methyl-2-oxobutanoic acid (R05071, EC 1.1.1.86). Catalysed by ketol-acid reductoisomerase: ilvC (QI003_17320).
3. 3-Hydroxy-3-methyl-2-oxobutanoic acid <=> (R)-2,3-Dihydroxy-3-methylbutanoate. (R)-2,3-Dihydroxy-3-methylbutanoate + NADP+ <=> 3-Hydroxy-3-methyl-2-oxobutanoic acid + NADPH + H+ (R04440, EC 1.1.1.86). Catalysed by ketol-acid reductoisomerase: ilvC.
  Alternative to steps 2-3: (S)-2-Acetolactate => (R)-2,3-Dihydroxy-3-methylbutanoate. (R)-2,3-Dihydroxy-3-methylbutanoate + NADP+ <=> (S)-2-Acetolactate + NADPH + H+ (R04439, EC 1.1.1.86). Catalysed by ketol-acid reductoisomerase: ilvC.
4. (R)-2,3-Dihydroxy-3-methylbutanoate => 3-Methyl-2-oxobutanoic acid. (R)-2,3-Dihydroxy-3-methylbutanoate <=> 3-Methyl-2-oxobutanoic acid + H2O (R04441, EC 4.2.1.9). Catalysed by dihydroxy-acid dehydratase: ilvD (QI003_10825), ilvD (QI003_14255).
5. 3-Methyl-2-oxobutanoic acid => L-Valine. L-Valine + 2-Oxoglutarate <=> 3-Methyl-2-oxobutanoic acid + L-Glutamate (R01214, EC 2.6.1.42). Catalysed by branched-chain amino acid aminotransferase: ilvK (QI003_22800), ilvE (QI003_01415).
6. New starting compound: 2-Oxobutanoate => (S)-2-Aceto-2-hydroxybutanoate. Pyruvate + 2-Oxobutanoate <=> (S)-2-Aceto-2-hydroxybutanoate + CO2 (R08648, EC 2.2.1.6). Catalysed by acetolactate synthase I/II/III large subunit: alsS, ilvB; acetolactate synthase I/III small subunit: ilvN.
7. (S)-2-Aceto-2-hydroxybutanoate <=> (R)-3-Hydroxy-3-methyl-2-oxopentanoate (R05069, EC 1.1.1.86). Catalysed by ketol-acid reductoisomerase: ilvC.
8. (R)-3-Hydroxy-3-methyl-2-oxopentanoate <=> (R)-2,3-Dihydroxy-3-methylpentanoate. (R)-2,3-Dihydroxy-3-methylpentanoate + NADP+ <=> (R)-3-Hydroxy-3-methyl-2-oxopentanoate + NADPH + H+ (R05068, EC 1.1.1.86). Catalysed by ketol-acid reductoisomerase: ilvC.
9. (R)-2,3-Dihydroxy-3-methylpentanoate => (S)-3-Methyl-2-oxopentanoic acid. (R)-2,3-Dihydroxy-3-methylpentanoate <=> (S)-3-Methyl-2-oxopentanoic acid + H2O (R05070, EC 4.2.1.9). Catalysed by dihydroxy-acid dehydratase: ilvD.
10. (S)-3-Methyl-2-oxopentanoic acid => L-Isoleucine. L-Isoleucine + 2-Oxoglutarate <=> (S)-3-Methyl-2-oxopentanoic acid + L-Glutamate (R02199, EC 2.6.1.42). Catalysed by branched-chain amino acid aminotransferase: ilvK, ilvE.

[Reaction sequence 2]
1. 3-Methyl-2-oxobutanoic acid + Acetyl-CoA => alpha-Isopropylmalate. alpha-Isopropylmalate + CoA <=> Acetyl-CoA + 3-Methyl-2-oxobutanoic acid + H2O (R01213, EC 2.3.3.13). Catalysed by 2-isopropylmalate synthase: leuA (QI003_17315).
2. alpha-Isopropylmalate <=> (2R,3S)-3-Isopropylmalate. alpha-Isopropylmalate <=> 2-Isopropylmaleate + H2O (R03968, EC 4.2.1.33). Catalysed by 3-isopropylmalate/(R)-2-methylmalate dehydratase large subunit: leuC (QI003_17305); 3-isopropylmalate/(R)-2-methylmalate dehydratase small subunit: leuD (QI003_17300). Then: (2R,3S)-3-Isopropylmalate <=> 2-Isopropylmaleate + H2O (R04001, EC 4.2.1.33). Catalysed by 3-isopropylmalate/(R)-2-methylmalate dehydratase large subunit: leuC; 3-isopropylmalate/(R)-2-methylmalate dehydratase small subunit: leuD.
3. (2R,3S)-3-Isopropylmalate => 4-Methyl-2-oxopentanoate. (2R,3S)-3-Isopropylmalate + NAD+ <=> (2S)-2-Isopropyl-3-oxosuccinate + NADH + H+ (R04426, EC 1.1.1.85). Catalysed by 3-isopropylmalate dehydrogenase: leuB (QI003_17310). Then: 4-Methyl-2-oxopentanoate + CO2 <=> (2S)-2-Isopropyl-3-oxosuccinate (R01652). Non-enzymatic.

[Reaction sequence 3 (genes listed for only part of it)]
1. Pyruvate => (R)-2-Methylmalate. Reaction R07399. No gene is listed for this step.
2. (R)-2-Methylmalate => 2-Methylmaleate. (R)-2-Methylmalate <=> 2-Methylmaleate + H2O (R03896, EC 4.2.1.35). Catalysed by 3-isopropylmalate/(R)-2-methylmalate dehydratase large subunit: leuC; 3-isopropylmalate/(R)-2-methylmalate dehydratase small subunit: leuD.
3. 2-Methylmaleate => D-erythro-3-Methylmalate. 2-Methylmaleate + H2O <=> D-erythro-3-Methylmalate (R03898, EC 4.2.1.35). Catalysed by 3-isopropylmalate/(R)-2-methylmalate dehydratase large subunit: leuC; 3-isopropylmalate/(R)-2-methylmalate dehydratase small subunit: leuD.
4. D-erythro-3-Methylmalate => 2-Oxobutanoate. 2-Oxobutanoate + CO2 + NADH + H+ <=> D-erythro-3-Methylmalate + NAD+ (R00994, EC 1.1.1.85). Catalysed by 3-isopropylmalate dehydrogenase: leuB.

[Further reactions]
  L-Threonine => 2-Oxobutanoate. L-Threonine <=> 2-Oxobutanoate + Ammonia (R00996, EC 4.3.1.19). Catalysed by threonine dehydratase: ilvA (QI003_10780), ilvA (QI003_14210).
  3-Methyl-2-oxobutanoic acid => L-Valine. L-Valine + H2O + NAD+ <=> 3-Methyl-2-oxobutanoic acid + Ammonia + NADH + H+ (R01434, EC 1.4.1.9). Catalysed by leucine dehydrogenase: bcd (QI003_15415).
  (S)-3-Methyl-2-oxopentanoic acid => L-Isoleucine. L-Isoleucine + NAD+ + H2O <=> (S)-3-Methyl-2-oxopentanoic acid + Ammonia + NADH + H+ (R02196, EC 1.4.1.9). Catalysed by leucine dehydrogenase: bcd.
  L-Leucine <=> 4-Methyl-2-oxopentanoate. L-Leucine + H2O + NAD+ <=> 4-Methyl-2-oxopentanoate + Ammonia + NADH + H+ (R01088, EC 1.4.1.9). Catalysed by leucine dehydrogenase: bcd.
  L-Leucine <=> 4-Methyl-2-oxopentanoate. L-Leucine + 2-Oxoglutarate <=> 4-Methyl-2-oxopentanoate + L-Glutamate (R01090, EC 2.6.1.42). Catalysed by branched-chain amino acid aminotransferase: ilvK, ilvE.

This pathway is Valine, leucine and isoleucine biosynthesis - Bacillus stercoris.
KEGG pathway bstr00290
Class: Metabolism > Amino acid metabolism

[Modules complete in this genome]
  Valine/isoleucine biosynthesis, pyruvate => valine / 2-oxobutanoate => isoleucine (M00019)
  Isoleucine biosynthesis, threonine => 2-oxobutanoate => isoleucine (M00570)
  Leucine biosynthesis, 2-oxoisovalerate => 2-oxoisocaproate (M00432)
